A KEGG organism pathway
Organism: Riemerella anatipestifer ATCC 11845 = DSM 15868 (Prokaryotes > Bacteria > Bacteroidota > Riemerella)
Projected from a reference pathway through KEGG orthologs, so not all of it need apply to this organism.

Reaction sequence 1:
Step 1: Pyruvate + Thiamin diphosphate => 2-(alpha-Hydroxyethyl)thiamine diphosphate. Pyruvate + Thiamin diphosphate <=> 2-(alpha-Hydroxyethyl)thiamine diphosphate + CO2 (R00014, EC 1.2.4.1). Catalysed by pyruvate dehydrogenase E1 component subunit alpha: Riean_1741; pyruvate dehydrogenase E1 component subunit beta: Riean_0589.
Step 2: 2-(alpha-Hydroxyethyl)thiamine diphosphate + Enzyme N6-(lipoyl)lysine <=> [Dihydrolipoyllysine-residue acetyltransferase] S-acetyldihydrolipoyllysine + Thiamin diphosphate (R03270, EC 1.2.4.1). Catalysed by pyruvate dehydrogenase E1 component subunit alpha: Riean_1741; pyruvate dehydrogenase E1 component subunit beta: Riean_0589.
Step 3: [Dihydrolipoyllysine-residue acetyltransferase] S-acetyldihydrolipoyllysine <=> Acetyl-CoA + Enzyme N6-(dihydrolipoyl)lysine. Acetyl-CoA + Enzyme N6-(dihydrolipoyl)lysine <=> CoA + [Dihydrolipoyllysine-residue acetyltransferase] S-acetyldihydrolipoyllysine (R02569, EC 2.3.1.12). Catalysed by pyruvate dehydrogenase E2 component (dihydrolipoyllysine-residue acetyltransferase): Riean_1740.
Alternative to steps 1-3: Pyruvate => Acetyl-CoA. Pyruvate + CoA + NAD+ <=> Acetyl-CoA + CO2 + NADH + H+ (R00209, EC 1.2.1.104). Catalysed by pyruvate dehydrogenase E1 component subunit alpha: Riean_1741; pyruvate dehydrogenase E1 component subunit beta: Riean_0589; dihydrolipoyl dehydrogenase: Riean_0476, Riean_0665; pyruvate dehydrogenase E2 component (dihydrolipoyllysine-residue acetyltransferase): Riean_1740.
Step 4: Enzyme N6-(dihydrolipoyl)lysine <=> Enzyme N6-(lipoyl)lysine. Enzyme N6-(dihydrolipoyl)lysine + NAD+ <=> Enzyme N6-(lipoyl)lysine + NADH + H+ (R07618, EC 1.8.1.4). Catalysed by dihydrolipoyl dehydrogenase: Riean_0476, Riean_0665.

Reaction sequence 2:
Step 1: Phosphoenolpyruvate + CO2 => Oxaloacetate. Orthophosphate + Oxaloacetate <=> H2O + Phosphoenolpyruvate + CO2 (R00345, EC 4.1.1.31). Catalysed by phosphoenolpyruvate carboxylase: Riean_0331.
Step 2: Oxaloacetate <=> (S)-Malate. (S)-Malate + NAD+ <=> Oxaloacetate + NADH + H+ (R00342, EC 1.1.1.37). Catalysed by malate dehydrogenase: Riean_0627.

Further reactions:
(S)-Malate <=> Pyruvate + CO2. (S)-Malate + NADP+ <=> Pyruvate + CO2 + NADPH + H+ (R00216, EC 1.1.1.40). Catalysed by malate dehydrogenase (oxaloacetate-decarboxylating)(NADP+): Riean_1470.
Phosphoenolpyruvate => Pyruvate. ATP + Pyruvate <=> ADP + Phosphoenolpyruvate (R00200, EC 2.7.1.40). Catalysed by pyruvate kinase: Riean_0978.
Acetate <=> Acetyl adenylate. ATP + Acetate <=> Diphosphate + Acetyl adenylate (R00316, EC 6.2.1.1). Catalysed by acetyl-CoA synthetase: Riean_0309.
Acetyl adenylate <=> Acetyl-CoA. Acetyl adenylate + CoA <=> AMP + Acetyl-CoA (R00236, EC 6.2.1.1). Catalysed by acetyl-CoA synthetase: Riean_0309.
Acetyl-CoA => Acetoacetyl-CoA. 2 Acetyl-CoA <=> CoA + Acetoacetyl-CoA (R00238, EC 2.3.1.9). Catalysed by acetyl-CoA C-acetyltransferase: Riean_0693.
Acetyl-CoA => Malonyl-CoA. ATP + Acetyl-CoA + HCO3- <=> ADP + Orthophosphate + Malonyl-CoA (R00742, EC 6.4.1.2). Catalysed by acetyl-CoA carboxylase, biotin carboxylase subunit: Riean_0999; acetyl-CoA carboxylase carboxyl transferase subunit alpha: Riean_0844; acetyl-CoA carboxylase carboxyl transferase subunit beta: Riean_0926; acetyl-CoA carboxylase biotin carboxyl carrier protein: Riean_1000.
Oxaloacetate <=> Phosphoenolpyruvate. ATP + Oxaloacetate <=> ADP + Phosphoenolpyruvate + CO2 (R00341, EC 4.1.1.49). Catalysed by phosphoenolpyruvate carboxykinase (ATP): Riean_1106.
Phosphoenolpyruvate => Pyruvate. Nucleoside triphosphate + Pyruvate <=> NDP + Phosphoenolpyruvate (R02320, EC 2.7.1.40). Catalysed by pyruvate kinase: Riean_0978.
(S)-Malate <=> Fumarate. (S)-Malate <=> Fumarate + H2O (R01082, EC 4.2.1.2). Catalysed by fumarate hydratase, class I: Riean_1373.
Acetaldehyde <=> Acetate. Acetaldehyde + NAD+ + H2O <=> Acetate + NADH + H+ (R00710, EC 1.2.1.3). Catalysed by aldehyde dehydrogenase (NAD+): Riean_1036.
(R)-S-Lactoylglutathione => (R)-Lactate. (R)-S-Lactoylglutathione + H2O <=> Glutathione + (R)-Lactate (R01736, EC 3.1.2.6). Catalysed by hydroxyacylglutathione hydrolase: Riean_1156.
Methylglyoxal => (R)-Lactate. (R)-Lactate <=> Methylglyoxal + H2O (R09796, EC 4.2.1.130). Catalysed by D-lactate dehydratase / protein deglycase: Riean_0767.

Name of this pathway: Pyruvate metabolism - Riemerella anatipestifer ATCC 11845 = DSM 15868
KEGG pathway ran00620
Class: Metabolism > Carbohydrate metabolism

Modules complete in this genome:
CAM (Crassulacean acid metabolism), dark (M00168)
Pyruvate oxidation, pyruvate => acetyl-CoA (M00307)
